MapMan bin: Multi-process regulation > SnRK1-kinase regulatory system > SnRK1-activating protein kinase (GRIK)
Species: Lupinus albus
Database: MapMan bin assignment (PLAZA 5.0)
Identifier: 27.3.2
Parent bin: Multi-process regulation > SnRK1-kinase regulatory system

Genes assigned to this bin (3):
- Lalb_Chr01g0004251
- Lalb_Chr19g0137341
- Lalb_Chr22g0350221
